Vesicle trafficking > Golgi-ER retrograde trafficking > vesicle tethering > COG tethering complex > component COG7
Lactuca sativa, MapMan bin assignment (PLAZA 5.0)

Identifier: 22.2.3.1.7
Parent bin: Vesicle trafficking > Golgi-ER retrograde trafficking > vesicle tethering > COG tethering complex

Genes assigned to this bin (1):
- Lsat_1_v5_gn_9_52061
